One subsystem of KBase model GCF_000026105.1, a genome-scale metabolic model of Pseudomonas entomophila L48: 11 reactions and 13 genes.
The model file names no subsystems; reactions are grouped by the subsystem or pathway that their identifiers have in BiGG, VMH, KEGG or MetaCyc, so a group may be only a fragment of its pathway.

1. (S)-malate:NAD+ oxidoreductase, EC 1.1.1.299, 1.1.1.37
   NAD + L-Malate <=> NADH + Oxaloacetate + H+  (cytosol)
   Genes: PSEEN_RS12160
   KEGG R00342

2. acetyl-CoA:oxaloacetate C-acetyltransferase (thioester-hydrolysing), EC 2.3.3.1, 2.3.3.16, 2.3.3.3
   H2O + Acetyl-CoA + Oxaloacetate => CoA + H+ + Citrate  (cytosol)
   Genes: gltA
   KEGG R00351

3. citrate hydro-lyase (cis-aconitate-forming), EC 4.2.1.3, 4.2.1.4
   Citrate <=> H2O + cis-Aconitate  (cytosol)
   Genes: acnB or (acnA and acnB)
   KEGG R01325

4. isocitrate hydro-lyase (cis-aconitate-forming), EC 4.2.1.3
   Isocitrate <=> H2O + cis-Aconitate  (cytosol)
   Genes: acnB or (acnA and acnB)
   KEGG R01900

5. Succinate:CoA ligase (ADP-forming), EC 6.2.1.5
   ATP + CoA + Succinate <=> ADP + Phosphate + Succinyl-CoA  (cytosol)
   Genes: sucD and sucC
   KEGG R00405

6. succinyl-CoA:enzyme N6-(dihydrolipoyl)lysine S-succinyltransferase, EC 2.3.1.61
   Succinyl-CoA + Dihydrolipoamide <=> CoA + S-Succinyldihydrolipoamide  (cytosol)
   Genes: odhB
   KEGG R02570

7. 3-Carboxy-1-hydroxypropyl-ThPP:lipoamde, EC 1.2.4.2
   Lipoamide + 3-Carboxy-1-hydroxypropyl-ThPP <=> TPP + S-Succinyldihydrolipoamide  (cytosol)
   Genes: PSEEN_RS16825
   KEGG R03316

8. 2-Oxoglutarate:Thiamin diphosphate 2-oxidoreductase(decarboxylating, EC 1.2.4.2
   2-Oxoglutarate + TPP + H+ => CO2 + 3-Carboxy-1-hydroxypropyl-ThPP  (cytosol)
   Genes: PSEEN_RS16825
   KEGG R00621

9. (S)-malate hydro-lyase (fumarate-forming), EC 4.2.1.2
   L-Malate <=> H2O + Fumarate  (cytosol)
   Genes: PSEEN_RS05325 or (PSEEN_RS06840 and PSEEN_RS05050)
   KEGG R01082

10. Isocitrate:NADP+ oxidoreductase (decarboxylating), EC 1.1.1.42
   NADP + Isocitrate <=> NADPH + H+ + Oxalosuccinate  (cytosol)
   Genes: icd and PSEEN_RS10250
   KEGG R01899

11. oxalosuccinate carboxy-lyase (2-oxoglutarate-forming), EC 1.1.1.42, 4.1.1.-
   H+ + Oxalosuccinate => CO2 + 2-Oxoglutarate  (cytosol)
   Genes: icd and PSEEN_RS10250
   KEGG R00268

Genes: icd, PSEEN_RS10250, PSEEN_RS16825, odhB, PSEEN_RS12160, sucD, sucC, PSEEN_RS05325, PSEEN_RS06840, PSEEN_RS05050, acnB, acnA, gltA

Subsystem: Citrate cycle (TCA cycle)